Subunit: MRPL21
Organism: Homo sapiens

Predicted complexes listed under this subunit:
1. HARS2, MRPL21 [hu.MAP3]
2. PREPL, MRPL21 [hu.MAP3]